# Hedgehog signaling pathway - fly - Camponotus floridanus (Florida carpenter ant)
KEGG pathway cfo04341
Organism: Camponotus floridanus (Florida carpenter ant) (Eukaryotes > Animals > Insects > Hymenoptera)
Derived from the reference map by orthology, which does not show that the pathway is active here.
Class: Environmental Information Processing > Signal transduction

Hedgehog (Hh) signaling plays essential roles in embryonic development and adult tissue homeostasis. It is first elucidated by genetic studies in Drosophila and the core of the Hh signaling pathway is conserved in evolution. The Hh signaling components include an important complex composed of Cos2, Fu, SuFu and Ci. In the absence of Hh, Ptc inhibits Smo and the complex promotes the formation of the Ci's repressor form CiR. In the presentation of Hh, binding Hh to Ptc relieves Smo repression, which results in Ci's activation and then the increased transcription of Hh target genes in the nucleus.

## Interactions and regulation (reference wiring, genes placed by orthology)
- ptc inhibits smo.
- hh binds 105249348 [BOI].
- hh activates ptc by binding.
- 105249348 [BOI] binds ptc.
- Su(fu) binds ci.
- cos binds ci, fu, Pka-C1/109610490 [PKA], gish/105247876 [CSNK1A]/105255207 [CSNK1E] and 105258655 [GSK3B].
- 105258655 [GSK3B] activates ci by phosphorylation.
- gish/105247876 [CSNK1A]/105255207 [CSNK1E] activates ci by phosphorylation.
- Pka-C1/109610490 [PKA] activates ci by phosphorylation.
- Smurf activates ptc.
- fu inhibits Su(fu).
- fu activates cos and ci by phosphorylation.
- Su(fu) inhibits ci.
- cos binds smo.
- gish/105247876 [CSNK1A]/105255207 [CSNK1E] activates smo by phosphorylation.
- Pka-C1/109610490 [PKA] activates smo by phosphorylation.
- Gprk2 activates smo by phosphorylation.
- The complex of slmb + Cul1 + SkpA/105252836 [SKP1]/112637642 [SKP1] + Roc1a ubiquitinates ci.
- ci represses expression of rdx/112637091 [SPOP]/112637833 [SPOP], ptc, 105252168 [BMP4] and 105247868 [EN]/105247869 [EN].
- The complex of Cul3 + rdx/112637091 [SPOP]/112637833 [SPOP] ubiquitinates ci.
- ci induces expression of rdx/112637091 [SPOP]/112637833 [SPOP], ptc, 105252168 [BMP4] and 105247868 [EN]/105247869 [EN].

## Genes
- ptc (105250911): protein patched isoform X1 [K06225]
- smo (105254203): protein smoothened isoform X2 [K06226]
- cos (105254184): kinesin-like protein costa [K06227]
- fu (105249769): serine/threonine-protein kinase fused isoform X1 [K06228; EC 2.7.11.1]
- Pka-C1 (105249574): cAMP-dependent protein kinase catalytic subunit [K04345; EC 2.7.11.11]
- 109610490: cAMP-dependent protein kinase catalytic subunit-like [K04345; EC 2.7.11.11]
- 105247876: casein kinase I isoform X2 [K08957; EC 2.7.11.1]
- gish (105251108): casein kinase I isoform X1 [K08958; EC 2.7.11.1]
- 105255207: casein kinase I isoform X2 [K08960; EC 2.7.11.1]
- 105258655: glycogen synthase kinase-3 beta isoform X1 [K03083; EC 2.7.11.26]
- ci (105252092): transcriptional activator cubitus interruptus isoform X1 [K16799]
- Su(fu) (105255450): suppressor of fused homolog [K06229]
- slmb (105256506): beta-TrCP [K03362]
- Cul1 (105249516): cullin-1 [K03347]
- 105252836: S-phase kinase-associated protein 1 isoform X1 [K03094]
- SkpA (105255358): S-phase kinase-associated protein 1 isoform X1 [K03094]
- 112637642: S-phase kinase-associated protein 1-like [K03094]
- Roc1a (105252239): RING-box protein 1A [K03868; EC 2.3.2.32]
- rdx (105250149): speckle-type POZ protein isoform X3 [K10523]
- 112637091: protein roadkill-like [K10523]
- 112637833: uncharacterized protein LOC112637833 [K10523]
- 105252168: protein decapentaplegic isoform X1 [K04662]
- 105247868: homeobox protein engrailed isoform X1 [K09319]
- 105247869: homeobox protein engrailed-1a-like [K09319]
- hh (105254026): sonic hedgehog protein A [K06224]
- rasp (105251619): protein-cysteine N-palmitoyltransferase Rasp [K24678; EC 2.3.1.-]
- 105259260: protein dispatched [K24680]
- 105249348: interference hedgehog isoform X1 [K20245]
- Smurf (105254395): E3 ubiquitin-protein ligase SMURF1 isoform X1 [K04678; EC 2.3.2.26]
- Gprk2 (105252842): G protein-coupled receptor kinase 2 [K08291; EC 2.7.11.16]
- Cul3 (105258988): cullin-3 [K03869]
